# ABC transporters - Candidatus Electrothrix laxa
KEGG pathway elax02010
Organism: Candidatus Electrothrix laxa (Prokaryotes > Bacteria > Thermodesulfobacteriota > Electrothrix)
Derived from the reference map by orthology, which does not show that the pathway is active here.
Only part of this genome's gene assignments is listed here.
Class: Environmental Information Processing > Membrane transport

Interactions and regulation (reference wiring, genes placed by orthology):
* Key: -> activation, -| inhibition, => induced expression, =| repressed expression, --- binding, -+- dissociation, ..> indirect effect, -/- lost interaction, ... state change.
* Orthophosphate is linked to the complex of pstB + pstA (relation type not given)
* Molybdate is linked to modA (relation type not given)
* Lipopolysaccharide is linked to the complex of lptB + lptF (relation type not given)
* L-Valine/L-Leucine/L-Isoleucine is linked to the complex of KKHLCK_06415 [livG] + KKHLCK_04260 [livK] (relation type not given)
* Phospholipid is linked to the complex of KKHLCK_04695 [mlaC] + mlaD (relation type not given)
* Zinc cation is linked to the complex of KKHLCK_11225 [znuC] + KKHLCK_11220 [znuA] (relation type not given)
* Cobalt ion is linked to the complex of cbiQ + cbiM (relation type not given)
* Nickel is linked to the complex of cbiQ + cbiM (relation type not given)

Genes:
* KKHLCK_06415: Amino acid/amide ABC transporter ATP-binding protein 1, HAAT family [K01995]
* KKHLCK_04260: Branched-chain amino acid ABC transporter substrate-binding protein [K01999]
* cbiM (KKHLCK_06450): cobalt/nickel transport system permease protein [K02007]
* cbiQ (KKHLCK_06465): cobalt/nickel transport system permease protein [K02008]
* modA (KKHLCK_02550): molybdate transport system substrate-binding protein [K02020]
* modA (KKHLCK_09905): molybdate transport system substrate-binding protein [K02020]
* pstB (KKHLCK_12710): phosphate ABC transporter ATP-binding protein PstB [K02036; EC 7.3.2.1]
* pstA (KKHLCK_12720): phosphate transport system permease protein [K02038]
* mlaD (KKHLCK_04705): phospholipid/cholesterol/gamma-HCH transport system substrate-binding protein [K02067]
* lptB (KKHLCK_14180): lipopolysaccharide export system ATP-binding protein [K06861; EC 7.5.2.5]
* lptF (KKHLCK_08765): lipopolysaccharide export system permease protein [K07091]
* KKHLCK_04695: ABC transporter substrate-binding protein [K07323]
* ftsE (KKHLCK_04835): cell division transport system ATP-binding protein [K09812]
* KKHLCK_11220: hypothetical protein [K09815]
* KKHLCK_11225: Zinc transport system ATP-binding protein [K09817; EC 7.2.2.20]
* nikD (KKHLCK_00325): microcin C transport system ATP-binding protein [K13896]
